Organism: Chryseobacterium rhizoplanae. Proteins placed by automatic annotation (unreviewed entries).

Sub-pathway: L-valine from pyruvate
Step 1 of 4: acetolactate synthase (EC 2.2.1.6). Genes: SAMN06265171_11177 (A0A521F2R5)
  2 pyruvate + H(+) = (2S)-2-acetolactate + CO2 [RHEA:25249]
Step 3 of 4: dihydroxy-acid dehydratase (EC 4.2.1.9). Genes: ilvD (SAMN06265171_11178, A0A521F2U4)
  (2R)-2,3-dihydroxy-3-methylbutanoate = 3-methyl-2-oxobutanoate + H2O [RHEA:24809]
  (2R,3R)-2,3-dihydroxy-3-methylpentanoate = (S)-3-methyl-2-oxopentanoate + H2O [RHEA:27694]
Step 4 of 4: branched-chain-amino-acid transaminase (EC 2.6.1.42). Genes: SAMN06265171_101470 (A0A521AWG2)
  L-leucine + 2-oxoglutarate = 4-methyl-2-oxopentanoate + L-glutamate [RHEA:18321]
  L-valine + 2-oxoglutarate = 3-methyl-2-oxobutanoate + L-glutamate [RHEA:24813]
  L-isoleucine + 2-oxoglutarate = (S)-3-methyl-2-oxopentanoate + L-glutamate [RHEA:24801]
Step 4 of 4: branched-chain-amino-acid transaminase (EC 2.6.1.42). Genes: ilvE (SAMN06265171_11179, A0A521F327)
  L-isoleucine + 2-oxoglutarate = (S)-3-methyl-2-oxopentanoate + L-glutamate [RHEA:24801]
  L-valine + 2-oxoglutarate = 3-methyl-2-oxobutanoate + L-glutamate [RHEA:24813]
  L-leucine + 2-oxoglutarate = 4-methyl-2-oxopentanoate + L-glutamate [RHEA:18321]

Not placed at a step:
Other members. Genes: SAMN06265171_11175 (A0A521F338)

Pathway: L-valine biosynthesis (amino-acid biosynthesis) in Chryseobacterium rhizoplanae.
